# Amino acid metabolism > biosynthesis > aspartate family > aspartate-derived amino acids > isoleucine > acetolactate synthase complex > catalytic subunit

Organism: Carica papaya
Source: MapMan bin assignment (PLAZA 5.0)

Genes assigned to this bin (1):
- Cpa.g.sc13.109

Identifier: 4.1.2.2.8.3.1
Parent bin: Amino acid metabolism > biosynthesis > aspartate family > aspartate-derived amino acids > isoleucine > acetolactate synthase complex
